Lipopolysaccharide Biosynthesis / Recycling in Acuticoccus yangtzensis JL1095
Subsystem of EMBL GEMs Acuticoccus yangtzensis JL1095, a genome-scale metabolic model of Acuticoccus yangtzensis JL1095. It holds 15 reactions and 10 genes.
The model file names no subsystems; reactions are grouped by the subsystem or pathway that their identifiers have in BiGG, VMH, KEGG or MetaCyc, so a group may be only a fragment of its pathway.

1. 3-deoxy -D-manno-octulosonic -acid 8-phosphate synthase, EC 2.5.1.55
   D-Arabinose 5-phosphate + H2O + Phosphoenolpyruvate → 3-Deoxy-D-manno-octulosonate 8-phosphate + Phosphate  (cytosol)
   Genes: WP_075219087.1

2. 3-deoxy-manno-octulosonate-8-phosphatase, EC 3.1.3.45
   H2O + 3-Deoxy-D-manno-octulosonate 8-phosphate → 3-Deoxy-D-manno-2-octulosonate + Phosphate  (cytosol)

3. 3-deoxy-manno-octulosonate cytidylyltransferase, EC 2.7.7.38
   CTP + 3-Deoxy-D-manno-2-octulosonate → CMP-3-deoxy-D-manno-octulosonate + Diphosphate  (cytosol)
   Genes: WP_075219088.1

4. 3-deoxy-D-manno-octulosonic acid transferase, EC 2.4.99.12
   CMP-3-deoxy-D-manno-octulosonate + 2,3,2'3'-Tetrakis(beta-hydroxymyristoyl)-D-glucosaminyl-1,6-beta-D-glucosamine 1,4'-bisphosphate → CMP + H+ + KDO-lipid IV(A)  (cytosol)
   Genes: WP_075222059.1

5. 3-deoxy-D-manno-octulosonic acid transferase, EC 2.4.99.13
   CMP-3-deoxy-D-manno-octulosonate + KDO-lipid IV(A) → CMP + H+ + KDO(2)-lipid IV(A)  (cytosol)
   Genes: WP_075222059.1

6. Galactosyltransferase LPS O antigen biosynthesis
   Undecaprenyl phosphate + UDPgalactose → UMP + Undecaprenyl-diphosphate-galactose  (cytosol)

7. Rhamnosyl transferase LPS O antigen biosynthesis
   DTDP-L-rhamnose + Undecaprenyl-diphosphate-galactose → DTDP + H+ + Undecaprenyl-diphosphate-galactose-rhamnose  (cytosol)

8. Mannosyl transferase LPS O antigen biosynthesis
   GDP-D-mannose + Undecaprenyl-diphosphate-galactose-rhamnose → GDP + H+ + Undecaprenyl-diphosphate-galactose-rhamnose-mannose  (cytosol)

9. Abequosyl transferase LPS O antigen biosynthesis
   Undecaprenyl-diphosphate-galactose-rhamnose-mannose + CDP-abequose → CDP + H+ + Undecaprenyl diphosphate galactose-rhamnose-mannose-abequose  (cytosol)

10. UDP-N-acetylglucosamine acyltransferase, EC 2.3.1.129
   (R)-3-Hydroxytetradecanoyl-[acyl-carrier protein] + UDP-N-acetyl-D-glucosamine ⇌ Acyl carrier protein + UDP-3-O-(3-hydroxytetradecanoyl)-N-acetylglucosamine  (cytosol)
   Genes: WP_075219291.1 or (WP_075219291.1 and WP_075221129.1)

11. UDP-3-O-acetylglucosamine deacetylase, EC 3.5.1.108
   H2O + UDP-3-O-(3-hydroxytetradecanoyl)-N-acetylglucosamine → Acetate + UDP-3-O-(3-hydroxytetradecanoyl)-D-glucosamine  (cytosol)
   Genes: WP_075220892.1

12. UDP-3-O-(3-hydroxymyristoyl)glucosamine acyltransferase, EC 2.3.1.191
   (R)-3-Hydroxytetradecanoyl-[acyl-carrier protein] + UDP-3-O-(3-hydroxytetradecanoyl)-D-glucosamine → Acyl carrier protein + H+ + UDP-2,3-bis(3-hydroxytetradecanoyl)glucosamine  (cytosol)
   Genes: WP_075219292.1

13. Lipid A disaccaride synthase, EC 2.4.1.182
   2,3-Bis(3-hydroxytetradecanoyl)-beta-D-glucosaminyl 1-phosphate + UDP-2,3-bis(3-hydroxytetradecanoyl)glucosamine → H+ + Lipid A Disaccharide + UDP  (cytosol)
   Genes: WP_075219289.1

14. Tetraacyldisaccharide 4'kinase, EC 2.7.1.130
   ATP + Lipid A Disaccharide → ADP + H+ + 2,3,2'3'-Tetrakis(beta-hydroxymyristoyl)-D-glucosaminyl-1,6-beta-D-glucosamine 1,4'-bisphosphate  (cytosol)
   Genes: WP_075222060.1

15. UDP-sugar hydrolase, EC 3.6.1.54
   H2O + UDP-2,3-bis(3-hydroxytetradecanoyl)glucosamine → 2 H+ + 2,3-Bis(3-hydroxytetradecanoyl)-beta-D-glucosaminyl 1-phosphate + UMP  (cytosol)
   Genes: WP_083550739.1

Genes: WP_075219088.1, WP_075219087.1, WP_075219289.1, WP_075222059.1, WP_075222060.1, WP_075219292.1, WP_075219291.1, WP_075221129.1, WP_075220892.1, WP_083550739.1